A KEGG organism pathway
Organism: Anoxybacter fermentans (Prokaryotes > Bacteria > Clostridia > Anoxybacter)
The steps and any description are KEGG's general ones. This genome's genes are matched to them by orthology.
Only part of this genome's gene assignments is listed here.

[Reactions]
* 1,2-Diacyl-sn-glycerol => Phosphatidate. ATP + 1,2-Diacyl-sn-glycerol <=> ADP + Phosphatidate (R02240, EC 2.7.1.107). Catalysed by diacylglycerol kinase (ATP): BBF96_07005.
* sn-Glycerol 3-phosphate => CDP-glycerol. CTP + sn-Glycerol 3-phosphate <=> Diphosphate + CDP-glycerol (R00856, EC 2.7.7.39). Catalysed by glycerol-3-phosphate cytidylyltransferase: BBF96_11295.

Name of this pathway: Glycerophospholipid metabolism - Anoxybacter fermentans
KEGG pathway aft00564
Class: Metabolism > Lipid metabolism
